Organism: Bordetella petrii DSM 12804, genome GCF_000067205.1 (Betaproteobacteria); 1 of 46 orthologous groups of one pathway present.

- Csa3, CRISPR-associated protein Csa3, CARF domain (COG3415): BPET_RS07120 (WP_012248392.1, 151 aa), BPET_RS18960 (WP_012250633.1, 355 aa)
Not found in this genome: Cas3 (COG1203), Csm5 (COG1332), Cmr4 (COG1336), Csm3 (COG1337), Cas2 (COG1343), Cas10 (COG1353), Cmr1 (COG1367), Csm2 (COG1421), Cas4 (COG1468), Csx1 (COG1517), Cas1 (COG1518), Csm4 (COG1567), Cas6 (COG1583), Cmr6 (COG1604), Cas5 (COG1688), Cmr3 (COG1769), Cas7 (COG1857), Cas3 (COG2254), Cmr5 (COG3337), Cas9 (COG3513), Cas7 (COG3649), Csm6 (COG4006), Cas4 (COG4343), Cas6a (COG5551), Cas10d (COG5930), Cas12a (COG5931), Cas3f (COG5932), Cas5f (COG5933), Cas6e (COG5934), Cas6f (COG5935), Cas7f (COG5936), Cas8a4 (COG5937), Cas8b1 (COG5938), Cas8b2 (COG5939), Cas8b3 (COG5940), Cas8c (COG5941), Cas8e (COG5942), Cas8f (COG5943), Cas8g1 (COG5944), Csb1gr7 (COG5945), Csb5gr5 (COG5946), Csc1gr5 (COG5947), Csc2gr7 (COG5948), Cse2gr11 (COG5949), Csx10gr5 (COG5950)

Pathway or system: CRISPR-Cas system.
